A KEGG organism pathway
Organism: Miniopterus natalensis (Natal long-fingered bat) (Eukaryotes > Animals > Mammals > Chiroptera)
Derived from the reference map by orthology, which does not show that the pathway is active here.

[Interactions and regulation (reference wiring, genes placed by orthology)]
- Key: -> activation, -| inhibition, => induced expression, =| repressed expression, --- binding, -+- dissociation, ..> indirect effect, -/- lost interaction, ... state change.
- the complex of C1S + C1QA/C1QB/C1QC + C1R -> the complex of 107538990 [C4] + C2
- the complex of 107538990 [C4] + C2 -> C3
- CD80/CD86 -> CD28
- 107536419 [MHC2] group (107536419 [MHC2], 107542667 [MHC2], 107542672 [MHC2], 107542674 [MHC2], 107544122 [MHC2], 107545091 [MHC2], 107545092 [MHC2], 107545174 [MHC2]) -> 107531685 [TRAV]
- CD40LG -> CD40

[Genes]
- 107544834: cathepsin G-like [K01319; EC 3.4.21.20]
- 107544837: cathepsin G-like [K01319; EC 3.4.21.20]
- 107545395: LOW QUALITY PROTEIN: cathepsin G-like [K01319; EC 3.4.21.20]
- ELANE (107538546): neutrophil elastase [K01327; EC 3.4.21.37]
- C1R (107544003): complement C1r subcomponent isoform X1 [K01330; EC 3.4.21.41]
- C1S (107544114): complement C1s subcomponent [K01331; EC 3.4.21.42]
- C2 (107538982): complement C2 [K01332; EC 3.4.21.43]
- TNF (107538974): tumor necrosis factor [K03156]
- CD40 (107530873): tumor necrosis factor receptor superfamily member 5 isoform X1 [K03160]
- CD40LG (107539933): CD40 ligand [K03161]
- C1QA (107538383): complement C1q subcomponent subunit A [K03986]
- C1QB (107538377): complement C1q subcomponent subunit B [K03987]
- C1QC (107538381): complement C1q subcomponent subunit C [K03988]
- 107538990: complement C4-B-like isoform X1 [K03989]
- C3 (107525753): complement C3 [K03990]
- C5 (107537619): complement C5 [K03994]
- C6 (107545944): complement component C6 [K03995]
- C7 (107545649): complement component C7 isoform X1 [K03996]
- C8A (107530646): complement component C8 alpha chain [K03997]
- C8B (107530647): complement component C8 beta chain [K03998]
- C8G (107536182): complement component C8 gamma chain isoform X1 [K03999]
- C9 (107545692): complement component C9 [K04000]
- IFNG (107527227): interferon gamma [K04687]
- GRIN2A (107525462): glutamate receptor ionotropic, NMDA 2A isoform X1 [K05209]
- GRIN2B (107525331): glutamate receptor ionotropic, NMDA 2B [K05210]
- CD80 (107527336): T-lymphocyte activation antigen CD80 [K05412]
- CD86 (107527343): T-lymphocyte activation antigen CD86 [K05413]
- IL10 (107539442): interleukin-10 [K05443]
- ACTN4 (107532204): alpha-actinin-4 isoform X1 [K05699]
- ACTN1 (107545701): alpha-actinin-1 isoform X1 [K05699]
- FCGR3B (107535119): low affinity immunoglobulin gamma Fc receptor III [K06463]
- CD28 (107524832): T-cell-specific surface glycoprotein CD28 [K06470]
- 107535118: low affinity immunoglobulin gamma Fc receptor II-a [K06472]
- FCGR1A (107545392): high affinity immunoglobulin gamma Fc receptor I [K06498]
- 107536419: DLA class II histocompatibility antigen, DR-1 beta chain [K06752]
- 107542667: LOW QUALITY PROTEIN: HLA class II histocompatibility antigen, DP beta 1 chain [K06752]
- 107542672: HLA class II histocompatibility antigen, DM alpha chain isoform X1 [K06752]
- 107542674: HLA class II histocompatibility antigen, DM beta chain [K06752]
- 107544122: HLA class II histocompatibility antigen, DR alpha chain [K06752]
- 107545091: HLA class II histocompatibility antigen, DQ beta 1 chain-like [K06752]
- 107545092: SLA class II histocompatibility antigen, DQ haplotype D alpha chain-like [K06752]
- 107545174: HLA class II histocompatibility antigen, DQ beta 1 chain-like [K06752]
- TRIM21 (107538711): E3 ubiquitin-protein ligase TRIM21 [K10651; EC 2.3.2.27]
- 107531685: uncharacterized protein LOC107531685 [K10784]
- SNRPB (107539351): small nuclear ribonucleoprotein B and B' [K11086]
- SNRPD1 (107535910): small nuclear ribonucleoprotein D1 [K11087]
- SNRPD3 (107530522): small nuclear ribonucleoprotein D3 [K11088]
- RO60 (107543629): 60 kDa SS-A/Ro ribonucleoprotein [K11089]
- SSB (107529039): lupus La protein [K11090]
- H2AJ (107525359): histone H2A.J [K11251]
- MACROH2A1 (107525378): core histone macro-H2A.1 isoform X1 [K11251]
- MACROH2A2 (107526028): core histone macro-H2A.2 [K11251]
- H2AX (107533095): histone H2AX [K11251]
- H2AC21 (107539109): histone H2A type 2-B [K11251]
- 107539110: histone H2A type 2-C [K11251]
- 107539686: histone H2A type 1-like [K11251]
- 107539698: histone H2A type 1 [K11251]
- 107539699: histone H2A type 1 [K11251]
- 107539700: histone H2A type 1 [K11251]
- 107539701: histone H2A type 1 [K11251]
- 107539703: histone H2A type 1 [K11251]
- 107539704: histone H2A type 1 [K11251]
- 107539721: histone H2A type 1-C [K11251]
- 107539722: histone H2A type 1-H-like [K11251]
- H2AB1 (107540217): histone H2A-Bbd type 2/3 [K11251]
- 107540218: histone H2A-Bbd type 2/3-like [K11251]
- H2AZ2 (107542050): histone H2A.V [K11251]
- 107542807: histone H2A type 1-like [K11251]
- 107542810: histone H2A type 1-like [K11251]
- 107542828: histone H2A type 1-H-like [K11251]
- 107542829: histone H2A type 1 [K11251]
- 107542830: histone H2A type 1 [K11251]
- 107542831: histone H2A type 1-H [K11251]
- 107545388: histone H2A type 2-A [K11251]
- H2AZ1 (107545494): histone H2A.Z [K11251]
- H2BK1 (107524928): late histone H2B.L4-like [K11252]
- 107537073: histone H2B.3-like [K11252]
- 107537075: histone H2B-like [K11252]
- 107537077: histone H2B.3-like [K11252]
- 107538244: histone H2B subacrosomal variant-like [K11252]
- 107539107: histone H2B type 2-E [K11252]
- 107539673: histone H2B type 1 [K11252]
- 107539705: histone H2B type 1 [K11252]
- 107539706: histone H2B type 1-M [K11252]
- 107539707: histone H2B type 1 [K11252]
- 107539708: histone H2B type 1 [K11252]
- 107539709: histone H2B type 1 [K11252]
- 107539710: histone H2B type 1 [K11252]
- 107539711: histone H2B type 1 [K11252]
- 107539712: histone H2B type 1 [K11252]
- 107539724: histone H2B type 1-A-like [K11252]
- 107539725: histone H2B type 1 isoform X1 [K11252]
- 107542832: histone H2B type 1 [K11252]
- 107542833: histone H2B type 1 [K11252]
- 107542834: histone H2B type 1-K [K11252]
- 107542835: histone H2B type 1-K [K11252]
- 107542836: histone H2B type 1 [K11252]
- 107542837: histone H2B type 1 [K11252]
- 107545389: histone H2B type 2-E [K11252]
- 107545391: histone H2B type 2-E [K11252]
- 107545393: histone H2B type 2-F [K11252]
- 107524437: histone H3.3C-like [K11253]
- 107535790: histone H3.3-like [K11253]
- H3-3B (107536632): histone H3.3 [K11253]
- 107539695: histone H3.1 isoform X1 [K11253]
- H3C1 (107539696): histone H3.1 [K11253]
- 107539697: histone H3.1 [K11253]
- 107539717: LOW QUALITY PROTEIN: uncharacterized protein LOC107539717 [K11253]
- 107542812: LOW QUALITY PROTEIN: uncharacterized protein LOC107542812 [K11253]
- 107542813: histone H3.1-like [K11253]
- H3-3A (107543630): histone H3.3 [K11253]
- 107545385: histone H3.1-like [K11253]
- 107545386: histone H3-like [K11253]
- 107539714: histone H4 [K11254]
- 107539715: histone H4 [K11254]
- 107539716: histone H4 [K11254]
- 107542838: histone H4 [K11254]
- H4C9 (107542839): histone H4 [K11254]
- 107545384: uncharacterized protein LOC107545384 [K11254]

This pathway is Systemic lupus erythematosus - Miniopterus natalensis (Natal long-fingered bat).
KEGG pathway mna05322
Class: Human Diseases > Immune disease

Systemic lupus erythematosus (SLE) is a prototypic autoimmune disease characterised by the production of IgG autoantibodies that are specific for self-antigens, such as DNA, nuclear proteins and certain cytoplasmic components, in association with a diverse array of clinical manifestations. The primary pathological findings in patients with SLE are those of inflammation, vasculitis, immune complex deposition, and vasculopathy. Immune complexes comprising autoantibody and self-antigen is deposited particulary in the renal glomeruli and mediate a systemic inflammatory response by activating complement or via Fc{gamma}R-mediated neutrophil and macrophage activation. Activation of complement (C5) leads to injury both through formation of the membrane attack complex (C5b-9) or by generation of the anaphylatoxin and cell activator C5a. Neutrophils and macrophages cause tissue injury by the release of oxidants and proteases.
